MapMan bin: not assigned > not annotated (part 24 of 25)
Species: Solanum tuberosum
Database: MapMan bin assignment (Mercator4 v7, UniTato)
Identifier: 35.2
Parent bin: not assigned

Genes assigned to this bin, continued:
Sotub04g008170, Sotub04g008200, Sotub04g008220, Sotub04g008230, Sotub04g008250, Sotub04g008430, Sotub04g008970, Sotub04g009410, Sotub04g009510, Sotub04g009620, Sotub04g009630, Sotub04g009800, Sotub04g009960, Sotub04g010130, Sotub04g010290, Sotub04g010320, Sotub04g010350, Sotub04g010420, Sotub04g010560, Sotub04g010580, Sotub04g010590, Sotub04g010700, Sotub04g011100, Sotub04g011220, Sotub04g011330,
Sotub04g011370, Sotub04g011390, Sotub04g011400, Sotub04g011410, Sotub04g011960, Sotub04g012100, Sotub04g012290, Sotub04g012300, Sotub04g012310, Sotub04g012440, Sotub04g012520, Sotub04g012550, Sotub04g012650, Sotub04g012870, Sotub04g013020, Sotub04g013160, Sotub04g013240, Sotub04g013450, Sotub04g013480, Sotub04g013490, Sotub04g013520, Sotub04g013550, Sotub04g013560, Sotub04g013590, Sotub04g013630,
Sotub04g013640, Sotub04g013710, Sotub04g013730, Sotub04g013740, Sotub04g013780, Sotub04g013790, Sotub04g013800, Sotub04g013860, Sotub04g013870, Sotub04g013880, Sotub04g013930, Sotub04g014060, Sotub04g014140, Sotub04g014170, Sotub04g014180, Sotub04g014200, Sotub04g014390, Sotub04g014460, Sotub04g014470, Sotub04g014630, Sotub04g014750, Sotub04g014910, Sotub04g015020, Sotub04g015030, Sotub04g015060,
Sotub04g015070, Sotub04g015130, Sotub04g015150, Sotub04g015170, Sotub04g015180, Sotub04g015280, Sotub04g015290, Sotub04g015380, Sotub04g015430, Sotub04g015450, Sotub04g015470, Sotub04g015480, Sotub04g015490, Sotub04g015550, Sotub04g015680, Sotub04g015730, Sotub04g015740, Sotub04g015750, Sotub04g015770, Sotub04g015780, Sotub04g015800, Sotub04g015870, Sotub04g015910, Sotub04g015990, Sotub04g016010,
Sotub04g016020, Sotub04g016030, Sotub04g016070, Sotub04g016080, Sotub04g016150, Sotub04g016190, Sotub04g016210, Sotub04g016240, Sotub04g016300, Sotub04g016310, Sotub04g016330, Sotub04g016380, Sotub04g016390, Sotub04g016430, Sotub04g016540, Sotub04g016570, Sotub04g016580, Sotub04g016590, Sotub04g016620, Sotub04g016650, Sotub04g016670, Sotub04g016680, Sotub04g016690, Sotub04g016770, Sotub04g016830,
Sotub04g016880, Sotub04g016910, Sotub04g016940, Sotub04g016990, Sotub04g017070, Sotub04g017180, Sotub04g017190, Sotub04g017220, Sotub04g017250, Sotub04g017310, Sotub04g017320, Sotub04g017350, Sotub04g017370, Sotub04g017420, Sotub04g017430, Sotub04g017450, Sotub04g017470, Sotub04g017520, Sotub04g017580, Sotub04g017640, Sotub04g017650, Sotub04g017670, Sotub04g017710, Sotub04g017720, Sotub04g017750,
Sotub04g017760, Sotub04g017780, Sotub04g017800, Sotub04g017820, Sotub04g017830, Sotub04g017880, Sotub04g017890, Sotub04g017900, Sotub04g017920, Sotub04g017930, Sotub04g017940, Sotub04g017950, Sotub04g017980, Sotub04g018010, Sotub04g018020, Sotub04g018030, Sotub04g018050, Sotub04g018090, Sotub04g018150, Sotub04g018170, Sotub04g018180, Sotub04g018190, Sotub04g018200, Sotub04g018230, Sotub04g018240,
Sotub04g018250, Sotub04g018270, Sotub04g018280, Sotub04g018290, Sotub04g018300, Sotub04g018310, Sotub04g018320, Sotub04g018330, Sotub04g018460, Sotub04g018490, Sotub04g018500, Sotub04g018520, Sotub04g018530, Sotub04g018550, Sotub04g018610, Sotub04g018670, Sotub04g018750, Sotub04g018800, Sotub04g018850, Sotub04g018860, Sotub04g018880, Sotub04g018920, Sotub04g018940, Sotub04g018980, Sotub04g018990,
Sotub04g019140, Sotub04g019150, Sotub04g019230, Sotub04g019240, Sotub04g019340, Sotub04g019410, Sotub04g019650, Sotub04g019720, Sotub04g019750, Sotub04g019760, Sotub04g019780, Sotub04g019840, Sotub04g019880, Sotub04g019930, Sotub04g019940, Sotub04g019950, Sotub04g019990, Sotub04g020030, Sotub04g020060, Sotub04g020180, Sotub04g020200, Sotub04g020230, Sotub04g020240, Sotub04g020250, Sotub04g020260,
Sotub04g020270, Sotub04g020480, Sotub04g020490, Sotub04g020520, Sotub04g020560, Sotub04g020620, Sotub04g020650, Sotub04g020720, Sotub04g020760, Sotub04g021010, Sotub04g021050, Sotub04g021130, Sotub04g021140, Sotub04g021160, Sotub04g021180, Sotub04g021190, Sotub04g021200, Sotub04g021240, Sotub04g021260, Sotub04g021270, Sotub04g021280, Sotub04g021300, Sotub04g021490, Sotub04g021500, Sotub04g021620,
Sotub04g021830, Sotub04g021840, Sotub04g021870, Sotub04g021890, Sotub04g022010, Sotub04g022020, Sotub04g022030, Sotub04g022050, Sotub04g022070, Sotub04g022090, Sotub04g022110, Sotub04g022160, Sotub04g022220, Sotub04g022230, Sotub04g022240, Sotub04g022250, Sotub04g022260, Sotub04g022320, Sotub04g022460, Sotub04g022530, Sotub04g022600, Sotub04g022650, Sotub04g022660, Sotub04g022700, Sotub04g022730,
Sotub04g022740, Sotub04g022810, Sotub04g023020, Sotub04g023070, Sotub04g023200, Sotub04g023240, Sotub04g023320, Sotub04g023700, Sotub04g023760, Sotub04g023860, Sotub04g023970, Sotub04g024060, Sotub04g024090, Sotub04g024140, Sotub04g024230, Sotub04g024270, Sotub04g024340, Sotub04g024350, Sotub04g024360, Sotub04g024460, Sotub04g024500, Sotub04g024610, Sotub04g024700, Sotub04g024760, Sotub04g024800,
Sotub04g024840, Sotub04g024930, Sotub04g025040, Sotub04g025170, Sotub04g025180, Sotub04g025290, Sotub04g025320, Sotub04g025380, Sotub04g025400, Sotub04g025410, Sotub04g025460, Sotub04g025510, Sotub04g025640, Sotub04g025690, Sotub04g025730, Sotub04g025810, Sotub04g025820, Sotub04g026160, Sotub04g026300, Sotub04g026610, Sotub04g026620, Sotub04g026650, Sotub04g026690, Sotub04g026900, Sotub04g026910,
Sotub04g026960, Sotub04g027150, Sotub04g027220, Sotub04g027250, Sotub04g027260, Sotub04g027550, Sotub04g027570, Sotub04g027580, Sotub04g027600, Sotub04g027620, Sotub04g027680, Sotub04g027690, Sotub04g027700, Sotub04g027750, Sotub04g027760, Sotub04g028000, Sotub04g028040, Sotub04g028130, Sotub04g028160, Sotub04g028280, Sotub04g028550, Sotub04g028560, Sotub04g028590, Sotub04g028770, Sotub04g028800,
Sotub04g028870, Sotub04g028920, Sotub04g029020, Sotub04g029170, Sotub04g029400, Sotub04g029650, Sotub04g029690, Sotub04g029830, Sotub04g029840, Sotub04g029900, Sotub04g030110, Sotub04g030150, Sotub04g030170, Sotub04g030580, Sotub04g030650, Sotub04g030770, Sotub04g031550, Sotub04g031810, Sotub04g032040, Sotub04g032080, Sotub04g032150, Sotub04g032310, Sotub04g032320, Sotub04g032350, Sotub04g032530,
Sotub04g032630, Sotub04g032820, Sotub04g032860, Sotub04g032900, Sotub04g032960, Sotub04g032990, Sotub04g033280, Sotub04g033630, Sotub04g033640, Sotub04g033690, Sotub04g033710, Sotub04g034260, Sotub04g034620, Sotub04g034990, Sotub04g035000, Sotub04g035030, Sotub04g035040, Sotub04g035060, Sotub04g035070, Sotub04g036020, Sotub04g036520, Sotub04g036540, Sotub04g036590, Sotub05g005360, Sotub05g005480,
Sotub05g005770, Sotub05g005820, Sotub05g006130, Sotub05g006240, Sotub05g006300, Sotub05g006440, Sotub05g006600, Sotub05g006620, Sotub05g006660, Sotub05g006920, Sotub05g006960, Sotub05g007020, Sotub05g007030, Sotub05g007040, Sotub05g007090, Sotub05g007290, Sotub05g007390, Sotub05g007490, Sotub05g007810, Sotub05g007820, Sotub05g007830, Sotub05g007850, Sotub05g007880, Sotub05g007890, Sotub05g007910,
Sotub05g007960, Sotub05g008300, Sotub05g008540, Sotub05g008750, Sotub05g008770, Sotub05g008980, Sotub05g009000, Sotub05g009180, Sotub05g009350, Sotub05g009360, Sotub05g009590, Sotub05g009600, Sotub05g009610, Sotub05g009990, Sotub05g010010, Sotub05g010210, Sotub05g010230, Sotub05g010240, Sotub05g010290, Sotub05g010340, Sotub05g010350, Sotub05g010360, Sotub05g010370, Sotub05g010430, Sotub05g010440,
Sotub05g010470, Sotub05g010480, Sotub05g010700, Sotub05g010830, Sotub05g010840, Sotub05g010850, Sotub05g010870, Sotub05g010880, Sotub05g010920, Sotub05g010930, Sotub05g010940, Sotub05g010950, Sotub05g010990, Sotub05g011110, Sotub05g011240, Sotub05g011750, Sotub05g012010, Sotub05g012110, Sotub05g012130, Sotub05g012150, Sotub05g012160, Sotub05g012520, Sotub05g012850, Sotub05g012940, Sotub05g012980,
Sotub05g012990, Sotub05g013000, Sotub05g013140, Sotub05g013190, Sotub05g013230, Sotub05g013410, Sotub05g013500, Sotub05g013530, Sotub05g013650, Sotub05g013810, Sotub05g013820, Sotub05g013890, Sotub05g013930, Sotub05g013990, Sotub05g014100, Sotub05g014200, Sotub05g014350, Sotub05g014360, Sotub05g014370, Sotub05g014490, Sotub05g014600, Sotub05g014610, Sotub05g014930, Sotub05g014960, Sotub05g015240,
Sotub05g015300, Sotub05g015310, Sotub05g015350, Sotub05g015380, Sotub05g015400, Sotub05g015440, Sotub05g015580, Sotub05g015600, Sotub05g015690, Sotub05g015780, Sotub05g015830, Sotub05g015860, Sotub05g016030, Sotub05g016040, Sotub05g016050, Sotub05g016140, Sotub05g016190, Sotub05g016210, Sotub05g016220, Sotub05g016350, Sotub05g016360, Sotub05g016470, Sotub05g016530, Sotub05g016570, Sotub05g016590,
Sotub05g016600, Sotub05g016610, Sotub05g016630, Sotub05g016700, Sotub05g016720, Sotub05g016730, Sotub05g016770, Sotub05g016800, Sotub05g016820, Sotub05g016840, Sotub05g016890, Sotub05g016920, Sotub05g016940, Sotub05g016950, Sotub05g017020, Sotub05g017050, Sotub05g017060, Sotub05g017080, Sotub05g017100, Sotub05g017120, Sotub05g017190, Sotub05g017200, Sotub05g017220, Sotub05g017240, Sotub05g017270,
Sotub05g017280, Sotub05g017290, Sotub05g017430, Sotub05g017440, Sotub05g017460, Sotub05g017520, Sotub05g017570, Sotub05g017620, Sotub05g017650, Sotub05g017670, Sotub05g017680, Sotub05g017700, Sotub05g017750, Sotub05g017800, Sotub05g017820, Sotub05g017840, Sotub05g017890, Sotub05g017900, Sotub05g017940, Sotub05g017960, Sotub05g018080, Sotub05g018090, Sotub05g018100, Sotub05g018120, Sotub05g018150,
Sotub05g018200, Sotub05g018270, Sotub05g018280, Sotub05g018290, Sotub05g018320, Sotub05g018340, Sotub05g018360, Sotub05g018370, Sotub05g018450, Sotub05g018500, Sotub05g018540, Sotub05g018550, Sotub05g018570, Sotub05g018590, Sotub05g018610, Sotub05g018670, Sotub05g018680, Sotub05g018780, Sotub05g018790, Sotub05g018890, Sotub05g018900, Sotub05g018930, Sotub05g018950, Sotub05g018960, Sotub05g018970,
Sotub05g018980, Sotub05g018990, Sotub05g019000, Sotub05g019010, Sotub05g019020, Sotub05g019120, Sotub05g019150, Sotub05g019160, Sotub05g019180, Sotub05g019210, Sotub05g019230, Sotub05g019240, Sotub05g019290, Sotub05g019300, Sotub05g019350, Sotub05g019440, Sotub05g019520, Sotub05g019530, Sotub05g019540, Sotub05g019550, Sotub05g019570, Sotub05g019650, Sotub05g019680, Sotub05g019720, Sotub05g019730,
Sotub05g019760, Sotub05g019770, Sotub05g019790, Sotub05g019800, Sotub05g019910, Sotub05g019960, Sotub05g019970, Sotub05g020030, Sotub05g020060, Sotub05g020070, Sotub05g020130, Sotub05g020160, Sotub05g020170, Sotub05g020210, Sotub05g020240, Sotub05g020340, Sotub05g020350, Sotub05g020360, Sotub05g020400, Sotub05g020410, Sotub05g020450, Sotub05g020480, Sotub05g020490, Sotub05g020500, Sotub05g020510,
Sotub05g020520, Sotub05g020530, Sotub05g020540, Sotub05g020550, Sotub05g020600, Sotub05g020620, Sotub05g020630, Sotub05g020660, Sotub05g020680, Sotub05g020690, Sotub05g020720, Sotub05g020740, Sotub05g020760, Sotub05g020780, Sotub05g020820, Sotub05g020850, Sotub05g020860, Sotub05g020870, Sotub05g020890, Sotub05g020900, Sotub05g020910, Sotub05g020920, Sotub05g020930, Sotub05g020970, Sotub05g020990,
Sotub05g021070, Sotub05g021080, Sotub05g021090, Sotub05g021130, Sotub05g021150, Sotub05g021190, Sotub05g021220, Sotub05g021340, Sotub05g021400, Sotub05g021560, Sotub05g021630, Sotub05g021650, Sotub05g021680, Sotub05g021810, Sotub05g021850, Sotub05g021900, Sotub05g022060, Sotub05g022180, Sotub05g022190, Sotub05g022390, Sotub05g022400, Sotub05g022480, Sotub05g022710, Sotub05g022810, Sotub05g022850,
Sotub05g022900, Sotub05g022920, Sotub05g022980, Sotub05g023300, Sotub05g023450, Sotub05g023510, Sotub05g023570, Sotub05g023600, Sotub05g023660, Sotub05g023670, Sotub05g023690, Sotub05g023810, Sotub05g023860, Sotub05g024070, Sotub05g024200, Sotub05g024380, Sotub05g024630, Sotub05g024640, Sotub05g024810, Sotub05g024910, Sotub05g024930, Sotub05g024990, Sotub05g025430, Sotub05g025550, Sotub05g026180,
Sotub05g026250, Sotub05g026430, Sotub05g026470, Sotub05g026510, Sotub05g026910, Sotub05g026920, Sotub05g027100, Sotub05g027110, Sotub05g027650, Sotub05g027660, Sotub05g027820, Sotub05g027850, Sotub05g028210, Sotub05g028460, Sotub05g028600, Sotub05g028760, Sotub05g028820, Sotub05g029240, Sotub05g029250, Sotub05g029390, Sotub05g029520, Sotub05g029640, Sotub06g005070, Sotub06g005150, Sotub06g005210,
Sotub06g005380, Sotub06g005450, Sotub06g005480, Sotub06g005490, Sotub06g005600, Sotub06g005620, Sotub06g005660, Sotub06g005690, Sotub06g005700, Sotub06g005710, Sotub06g005740, Sotub06g005750, Sotub06g005770, Sotub06g005850, Sotub06g006010, Sotub06g006030, Sotub06g006060, Sotub06g006090, Sotub06g006100, Sotub06g006110, Sotub06g006180, Sotub06g006240, Sotub06g006250, Sotub06g006300, Sotub06g006310,
Sotub06g006320, Sotub06g006330, Sotub06g006340, Sotub06g006430, Sotub06g006450, Sotub06g006510, Sotub06g006520, Sotub06g006630, Sotub06g006720, Sotub06g006830, Sotub06g006890, Sotub06g006930, Sotub06g007130, Sotub06g007530, Sotub06g007590, Sotub06g008330, Sotub06g008460, Sotub06g008480, Sotub06g008490, Sotub06g008500, Sotub06g008510, Sotub06g008520, Sotub06g008610, Sotub06g008630, Sotub06g008640,
Sotub06g008650, Sotub06g008760, Sotub06g008770, Sotub06g008780, Sotub06g008800, Sotub06g008810, Sotub06g008830, Sotub06g008840, Sotub06g008870, Sotub06g008880, Sotub06g008890, Sotub06g008900, Sotub06g008920, Sotub06g008940, Sotub06g008990, Sotub06g009160, Sotub06g009320, Sotub06g009350, Sotub06g009400, Sotub06g009430, Sotub06g009460, Sotub06g009490, Sotub06g009510, Sotub06g009640, Sotub06g009650,
Sotub06g009680, Sotub06g009740, Sotub06g009770, Sotub06g009800, Sotub06g009810, Sotub06g009830, Sotub06g009910, Sotub06g009930, Sotub06g009970, Sotub06g010050, Sotub06g010090, Sotub06g010110, Sotub06g010120, Sotub06g010150, Sotub06g010170, Sotub06g010210, Sotub06g010220, Sotub06g010300, Sotub06g010310, Sotub06g010340, Sotub06g010350, Sotub06g010360, Sotub06g010380, Sotub06g010390, Sotub06g010460,
Sotub06g010470, Sotub06g010580, Sotub06g010610, Sotub06g010620, Sotub06g010840, Sotub06g010850, Sotub06g010870, Sotub06g010880, Sotub06g010950, Sotub06g010990, Sotub06g011210, Sotub06g011260, Sotub06g011390, Sotub06g011400, Sotub06g011430, Sotub06g011450, Sotub06g011460, Sotub06g011490, Sotub06g011530, Sotub06g011600, Sotub06g011610, Sotub06g011630, Sotub06g011640, Sotub06g011650, Sotub06g011660,
Sotub06g011670, Sotub06g011690, Sotub06g011760, Sotub06g011790, Sotub06g011810, Sotub06g011830, Sotub06g011860, Sotub06g011890, Sotub06g011950, Sotub06g012000, Sotub06g012140, Sotub06g012150, Sotub06g012190, Sotub06g012200, Sotub06g012210, Sotub06g012290, Sotub06g012360, Sotub06g012370, Sotub06g012390, Sotub06g012510, Sotub06g012630, Sotub06g012650, Sotub06g012660, Sotub06g012680, Sotub06g012740,
Sotub06g012870, Sotub06g012880, Sotub06g012930, Sotub06g012990, Sotub06g013060, Sotub06g013120, Sotub06g013140, Sotub06g013150, Sotub06g013170, Sotub06g013210, Sotub06g013320, Sotub06g013340, Sotub06g013370, Sotub06g013390, Sotub06g013440, Sotub06g013480, Sotub06g013570, Sotub06g013580, Sotub06g013600, Sotub06g013670, Sotub06g013690, Sotub06g013780, Sotub06g013810, Sotub06g013840, Sotub06g013850,
Sotub06g013880, Sotub06g013970, Sotub06g014000, Sotub06g014010, Sotub06g014030, Sotub06g014090, Sotub06g014140, Sotub06g014250, Sotub06g014270, Sotub06g014340, Sotub06g014380, Sotub06g014420, Sotub06g014450, Sotub06g014490, Sotub06g014500, Sotub06g014510, Sotub06g014540, Sotub06g014560, Sotub06g014630, Sotub06g014640, Sotub06g014670, Sotub06g014700, Sotub06g014710, Sotub06g014740, Sotub06g014760,
Sotub06g014780, Sotub06g014810, Sotub06g014910, Sotub06g015030, Sotub06g015100, Sotub06g015350, Sotub06g015370, Sotub06g015450, Sotub06g015480, Sotub06g015600, Sotub06g015620, Sotub06g015630, Sotub06g015650, Sotub06g015660, Sotub06g015720, Sotub06g015890, Sotub06g016190, Sotub06g016230, Sotub06g016250, Sotub06g016750, Sotub06g016790, Sotub06g016800, Sotub06g017010, Sotub06g017070, Sotub06g017180,
Sotub06g017250, Sotub06g017260, Sotub06g017280, Sotub06g017310, Sotub06g017440, Sotub06g017500, Sotub06g017510, Sotub06g017520, Sotub06g017700, Sotub06g017840, Sotub06g018050, Sotub06g018070, Sotub06g018110, Sotub06g018570, Sotub06g018690, Sotub06g018720, Sotub06g018800, Sotub06g019210, Sotub06g019220, Sotub06g019260, Sotub06g019570, Sotub06g019650, Sotub06g019690, Sotub06g019700, Sotub06g019710,
Sotub06g019810, Sotub06g019930, Sotub06g019970, Sotub06g020400, Sotub06g020420, Sotub06g020480, Sotub06g020530, Sotub06g020720, Sotub06g020890, Sotub06g020900, Sotub06g020910, Sotub06g020930, Sotub06g020950, Sotub06g020960, Sotub06g021030, Sotub06g021080, Sotub06g021150, Sotub06g021160, Sotub06g021260, Sotub06g021270, Sotub06g021320, Sotub06g021390, Sotub06g021420, Sotub06g021480, Sotub06g022140,
Sotub06g022350, Sotub06g022380, Sotub06g022590, Sotub06g022690, Sotub06g022730, Sotub06g022780, Sotub06g022850, Sotub06g023190, Sotub06g023430, Sotub06g023720, Sotub06g023880, Sotub06g024150, Sotub06g024160, Sotub06g024250, Sotub06g024430, Sotub06g024810, Sotub06g024890, Sotub06g025090, Sotub06g025300, Sotub06g025780, Sotub06g025790, Sotub06g025850, Sotub06g025950, Sotub06g025970, Sotub06g026040,
Sotub06g026250, Sotub06g026420, Sotub06g026530, Sotub06g026550, Sotub06g026560, Sotub06g026810, Sotub06g027030, Sotub06g027050, Sotub06g027270, Sotub06g027460, Sotub06g027810, Sotub06g027900, Sotub06g027930, Sotub06g028990, Sotub06g029000, Sotub06g029080, Sotub06g029300, Sotub06g029340, Sotub06g029620, Sotub06g029780, Sotub06g029790, Sotub06g029810, Sotub06g029880, Sotub06g030200, Sotub06g030680,
Sotub06g030720, Sotub06g030880, Sotub06g030940, Sotub06g031340, Sotub06g031350, Sotub06g031440, Sotub06g031450, Sotub06g031580, Sotub06g031610, Sotub06g031620, Sotub06g031740, Sotub06g031750, Sotub06g031790, Sotub06g031800, Sotub06g031810, Sotub06g031830, Sotub06g032550, Sotub06g032900, Sotub06g032990, Sotub06g033270, Sotub06g033700, Sotub06g033760, Sotub06g034310, Sotub06g034730, Sotub06g034770,
Sotub06g034900, Sotub06g035140, Sotub07g005070, Sotub07g005150, Sotub07g005160, Sotub07g005470, Sotub07g005660, Sotub07g005700, Sotub07g005740, Sotub07g005880, Sotub07g005990, Sotub07g006030, Sotub07g006340, Sotub07g006410, Sotub07g006420, Sotub07g006430, Sotub07g006570, Sotub07g006740, Sotub07g006760, Sotub07g006830, Sotub07g007040, Sotub07g007140, Sotub07g007150, Sotub07g007530, Sotub07g007640,
Sotub07g007840, Sotub07g008150, Sotub07g008380, Sotub07g008470, Sotub07g008660, Sotub07g008740, Sotub07g008750, Sotub07g008760, Sotub07g008770, Sotub07g008780, Sotub07g008790, Sotub07g008800, Sotub07g008810, Sotub07g008870, Sotub07g008910, Sotub07g008920, Sotub07g008970, Sotub07g009070, Sotub07g009200, Sotub07g009230, Sotub07g009330, Sotub07g009360, Sotub07g009610, Sotub07g009680, Sotub07g009690,
Sotub07g009730, Sotub07g009830, Sotub07g009840, Sotub07g010000, Sotub07g010080, Sotub07g010100, Sotub07g010110, Sotub07g010160, Sotub07g010220, Sotub07g010240, Sotub07g010410, Sotub07g010420, Sotub07g010430, Sotub07g010490, Sotub07g010580, Sotub07g010660, Sotub07g010690, Sotub07g010700, Sotub07g010710, Sotub07g010750, Sotub07g010820, Sotub07g010830, Sotub07g010870, Sotub07g010890, Sotub07g010900,
Sotub07g010910, Sotub07g011000, Sotub07g011100, Sotub07g011130, Sotub07g011140, Sotub07g011240, Sotub07g011310, Sotub07g011320, Sotub07g011390, Sotub07g011420, Sotub07g011440, Sotub07g011510, Sotub07g011680, Sotub07g011720, Sotub07g011730, Sotub07g011770, Sotub07g011780, Sotub07g011790, Sotub07g011800, Sotub07g011810, Sotub07g011820, Sotub07g011870, Sotub07g011880, Sotub07g011890, Sotub07g011940,
Sotub07g011960, Sotub07g011980, Sotub07g012060, Sotub07g012090, Sotub07g012100, Sotub07g012110, Sotub07g012130, Sotub07g012150, Sotub07g012170, Sotub07g012180, Sotub07g012200, Sotub07g012210, Sotub07g012270, Sotub07g012300, Sotub07g012330, Sotub07g012340, Sotub07g012360, Sotub07g012430, Sotub07g012470, Sotub07g012490, Sotub07g012500, Sotub07g012510, Sotub07g012520, Sotub07g012540, Sotub07g012550,
Sotub07g012560, Sotub07g012590, Sotub07g012600, Sotub07g012610, Sotub07g012620, Sotub07g012640, Sotub07g012690, Sotub07g012720, Sotub07g012770, Sotub07g012780, Sotub07g012790, Sotub07g012810, Sotub07g012820, Sotub07g012860, Sotub07g012870, Sotub07g012880, Sotub07g012890, Sotub07g012900, Sotub07g012920, Sotub07g012930, Sotub07g012940, Sotub07g013060, Sotub07g013110, Sotub07g013130, Sotub07g013140,
Sotub07g013180, Sotub07g013190, Sotub07g013200, Sotub07g013220, Sotub07g013270, Sotub07g013280, Sotub07g013290, Sotub07g013300, Sotub07g013310, Sotub07g013330, Sotub07g013340, Sotub07g013360, Sotub07g013380, Sotub07g013410, Sotub07g013430, Sotub07g013440, Sotub07g013460, Sotub07g013530, Sotub07g013590, Sotub07g013600, Sotub07g013630, Sotub07g013640, Sotub07g013680, Sotub07g013690, Sotub07g013700,
Sotub07g013710, Sotub07g013740, Sotub07g013760, Sotub07g013850, Sotub07g013870, Sotub07g013930, Sotub07g013980, Sotub07g014030, Sotub07g014040, Sotub07g014120, Sotub07g014180, Sotub07g014230, Sotub07g014280, Sotub07g014290, Sotub07g014300, Sotub07g014440, Sotub07g014450, Sotub07g014480, Sotub07g014490, Sotub07g014520, Sotub07g014530, Sotub07g014660, Sotub07g014670, Sotub07g014730, Sotub07g014770,
Sotub07g014820, Sotub07g014850, Sotub07g014920, Sotub07g014940, Sotub07g014990, Sotub07g015070, Sotub07g015120, Sotub07g015170, Sotub07g015180, Sotub07g015200, Sotub07g015230, Sotub07g015260, Sotub07g015320, Sotub07g015330, Sotub07g015340, Sotub07g015350, Sotub07g015360, Sotub07g015370, Sotub07g015420, Sotub07g015470, Sotub07g015560, Sotub07g015570, Sotub07g016010, Sotub07g016160, Sotub07g016260,
Sotub07g016380, Sotub07g016440, Sotub07g016520, Sotub07g016560, Sotub07g016590, Sotub07g016710, Sotub07g016780, Sotub07g016810, Sotub07g016930, Sotub07g017000, Sotub07g017060, Sotub07g017080, Sotub07g017090, Sotub07g017100, Sotub07g017110, Sotub07g017200, Sotub07g017240, Sotub07g017320, Sotub07g017600, Sotub07g017770, Sotub07g017840, Sotub07g018280, Sotub07g018300, Sotub07g018760, Sotub07g018900,
Sotub07g018940, Sotub07g019020, Sotub07g019050, Sotub07g019060, Sotub07g019180, Sotub07g019690, Sotub07g019710, Sotub07g019830, Sotub07g019840, Sotub07g019890, Sotub07g020200, Sotub07g020270, Sotub07g020280, Sotub07g020300, Sotub07g020340, Sotub07g020350, Sotub07g020360, Sotub07g020400, Sotub07g020520, Sotub07g020720, Sotub07g021100, Sotub07g021250, Sotub07g021470, Sotub07g021480, Sotub07g021490,
Sotub07g021990, Sotub07g022050, Sotub07g022250, Sotub07g022480, Sotub07g022490, Sotub07g022740, Sotub07g022750, Sotub07g022980, Sotub07g023020, Sotub07g023040, Sotub07g023070, Sotub07g023320, Sotub07g023730, Sotub07g023750, Sotub07g023790, Sotub07g023890, Sotub07g023960, Sotub07g024220, Sotub07g024320, Sotub07g024420, Sotub07g024530, Sotub07g024770, Sotub07g024780, Sotub07g024810, Sotub07g025310,
Sotub07g025930, Sotub07g025940, Sotub07g026270, Sotub07g026280, Sotub07g026290, Sotub07g026300, Sotub07g026320, Sotub07g026330, Sotub07g026340, Sotub07g026410, Sotub07g026490, Sotub07g026580, Sotub07g026680, Sotub07g026770, Sotub07g027010, Sotub07g027240, Sotub07g027330, Sotub07g027370, Sotub07g027400, Sotub07g027890, Sotub07g027980, Sotub07g028100, Sotub07g028180, Sotub07g028260, Sotub07g029410,
Sotub08g005010, Sotub08g005120, Sotub08g005410, Sotub08g005420, Sotub08g005880, Sotub08g005910, Sotub08g006090, Sotub08g006140, Sotub08g006440, Sotub08g006470, Sotub08g006490, Sotub08g006500, Sotub08g006520, Sotub08g006530, Sotub08g006570, Sotub08g006710, Sotub08g006740, Sotub08g006890, Sotub08g007020, Sotub08g007050, Sotub08g007190, Sotub08g007320, Sotub08g007590, Sotub08g007810, Sotub08g008050,
Sotub08g008260, Sotub08g008270, Sotub08g008580, Sotub08g008610, Sotub08g008620, Sotub08g008640, Sotub08g008770, Sotub08g008800, Sotub08g008840, Sotub08g008940, Sotub08g009030, Sotub08g009220, Sotub08g009230, Sotub08g009330, Sotub08g009370, Sotub08g009440, Sotub08g009450, Sotub08g009620, Sotub08g009970, Sotub08g010010, Sotub08g010020, Sotub08g010030, Sotub08g010040, Sotub08g010080, Sotub08g010090,
Sotub08g010100, Sotub08g010310, Sotub08g010340, Sotub08g010480, Sotub08g010490, Sotub08g010590, Sotub08g010600, Sotub08g010610, Sotub08g010650, Sotub08g010700, Sotub08g010750, Sotub08g010770, Sotub08g010900, Sotub08g011020, Sotub08g011040, Sotub08g011060, Sotub08g011080, Sotub08g011130, Sotub08g011160, Sotub08g011240, Sotub08g011250, Sotub08g011270, Sotub08g011280, Sotub08g011310, Sotub08g011320,
Sotub08g011440, Sotub08g011470, Sotub08g011480, Sotub08g011500, Sotub08g011510, Sotub08g011520, Sotub08g011550, Sotub08g011660, Sotub08g011670, Sotub08g011700, Sotub08g011740, Sotub08g011790, Sotub08g011800, Sotub08g011820, Sotub08g011830, Sotub08g011840, Sotub08g011860, Sotub08g011880, Sotub08g011910, Sotub08g011930, Sotub08g011950, Sotub08g011960, Sotub08g012010, Sotub08g012020, Sotub08g012030,
Sotub08g012040, Sotub08g012060, Sotub08g012070, Sotub08g012080, Sotub08g012090, Sotub08g012140, Sotub08g012180, Sotub08g012270, Sotub08g012280, Sotub08g012320, Sotub08g012410, Sotub08g012440, Sotub08g012450, Sotub08g012460, Sotub08g012530, Sotub08g012690, Sotub08g012820, Sotub08g012850, Sotub08g012870, Sotub08g012970, Sotub08g013040, Sotub08g013050, Sotub08g013060, Sotub08g013150, Sotub08g013300,
Sotub08g013310, Sotub08g013320, Sotub08g013350, Sotub08g013410, Sotub08g013450, Sotub08g013490, Sotub08g013510, Sotub08g013520, Sotub08g013530, Sotub08g013730, Sotub08g013740, Sotub08g013750, Sotub08g013850, Sotub08g013860, Sotub08g013880, Sotub08g013920, Sotub08g013960, Sotub08g014070, Sotub08g014080, Sotub08g014100, Sotub08g014110, Sotub08g014240, Sotub08g014270, Sotub08g014400, Sotub08g014460,
Sotub08g014490, Sotub08g014570, Sotub08g014590, Sotub08g014690, Sotub08g014700, Sotub08g014710, Sotub08g014720, Sotub08g014730, Sotub08g014740, Sotub08g014770, Sotub08g014800, Sotub08g014820, Sotub08g014860, Sotub08g014910, Sotub08g014930, Sotub08g015070, Sotub08g015100, Sotub08g015180, Sotub08g015200, Sotub08g015270, Sotub08g015290, Sotub08g015490, Sotub08g015550, Sotub08g015760, Sotub08g015770,
Sotub08g015810, Sotub08g016030, Sotub08g016120, Sotub08g016140, Sotub08g016190, Sotub08g016240, Sotub08g016250, Sotub08g016330, Sotub08g016400, Sotub08g016510, Sotub08g016600, Sotub08g016610, Sotub08g016650, Sotub08g016780, Sotub08g016880, Sotub08g016960, Sotub08g016980, Sotub08g017020, Sotub08g017450, Sotub08g017460, Sotub08g017480, Sotub08g017590, Sotub08g017610, Sotub08g017710, Sotub08g017720,
Sotub08g017820, Sotub08g017860, Sotub08g017880, Sotub08g017990, Sotub08g018030, Sotub08g018050, Sotub08g018100, Sotub08g018170, Sotub08g018190, Sotub08g018350, Sotub08g018600, Sotub08g018650, Sotub08g018800, Sotub08g019000, Sotub08g019010, Sotub08g019020, Sotub08g019070, Sotub08g019080, Sotub08g019220, Sotub08g019260, Sotub08g019290, Sotub08g019490, Sotub08g019520, Sotub08g019580, Sotub08g019590,
Sotub08g019600, Sotub08g019610, Sotub08g019630, Sotub08g019730, Sotub08g019740, Sotub08g019760, Sotub08g019810, Sotub08g019830, Sotub08g019880, Sotub08g020030, Sotub08g020080, Sotub08g020100, Sotub08g020120, Sotub08g020130, Sotub08g020240, Sotub08g020270, Sotub08g020670, Sotub08g020750, Sotub08g020760, Sotub08g020840, Sotub08g020940, Sotub08g021050, Sotub08g021160, Sotub08g021180, Sotub08g021240,
Sotub08g021370, Sotub08g021440, Sotub08g021590, Sotub08g021690, Sotub08g021930, Sotub08g021980, Sotub08g022130, Sotub08g022400, Sotub08g022410, Sotub08g022470, Sotub08g022490, Sotub08g022500, Sotub08g022540, Sotub08g022650, Sotub08g022890, Sotub08g023030, Sotub08g023160, Sotub08g023170, Sotub08g023230, Sotub08g023520, Sotub08g023730, Sotub08g023770, Sotub08g023940, Sotub08g023950, Sotub08g023970,
Sotub08g024000, Sotub08g024050, Sotub08g024060, Sotub08g024090, Sotub08g024190, Sotub08g024240, Sotub08g024290, Sotub08g024410, Sotub08g024510, Sotub08g024650, Sotub08g024700, Sotub08g024860, Sotub08g025230, Sotub08g025360, Sotub08g025600, Sotub08g025730, Sotub08g025890, Sotub08g025920, Sotub08g026230, Sotub08g026640, Sotub08g026660, Sotub08g026840, Sotub08g026850, Sotub08g026900, Sotub08g027060,
Sotub08g027560, Sotub08g027580, Sotub08g027700, Sotub08g027710, Sotub08g027750, Sotub08g027800, Sotub08g028000, Sotub08g028180, Sotub08g028230, Sotub08g028480, Sotub08g028630, Sotub08g028980, Sotub08g029190, Sotub08g029330, Sotub08g029480, Sotub08g029550, Sotub08g029660, Sotub09g005140, Sotub09g005460, Sotub09g005480, Sotub09g005490, Sotub09g005500, Sotub09g005600, Sotub09g005750, Sotub09g005820,
Sotub09g006190, Sotub09g006240, Sotub09g006400, Sotub09g006410, Sotub09g006420, Sotub09g006430, Sotub09g006450, Sotub09g006460, Sotub09g006500, Sotub09g006510, Sotub09g006590, Sotub09g006670, Sotub09g006750, Sotub09g006930, Sotub09g007130, Sotub09g007150, Sotub09g007180, Sotub09g007240, Sotub09g007350, Sotub09g007430, Sotub09g007610, Sotub09g007620, Sotub09g008100, Sotub09g008130, Sotub09g008150,
Sotub09g008210, Sotub09g008250, Sotub09g008260, Sotub09g008300, Sotub09g008510, Sotub09g008670, Sotub09g008690, Sotub09g009090, Sotub09g009320, Sotub09g009430, Sotub09g010320, Sotub09g010450, Sotub09g010560, Sotub09g010570, Sotub09g010770, Sotub09g011620, Sotub09g011740, Sotub09g011840, Sotub09g011930, Sotub09g012000, Sotub09g012180, Sotub09g012250, Sotub09g012260, Sotub09g012280, Sotub09g012310,
Sotub09g012350, Sotub09g012380, Sotub09g012470, Sotub09g012490, Sotub09g012510, Sotub09g012530, Sotub09g012600, Sotub09g012640, Sotub09g012790, Sotub09g012960, Sotub09g012970, Sotub09g013020, Sotub09g013040, Sotub09g013080, Sotub09g013100, Sotub09g013160, Sotub09g013220, Sotub09g013250, Sotub09g013310, Sotub09g013340, Sotub09g013350, Sotub09g013370, Sotub09g013520, Sotub09g013560, Sotub09g013600,
Sotub09g013620, Sotub09g013660, Sotub09g013690, Sotub09g013730, Sotub09g013760, Sotub09g013770, Sotub09g013780, Sotub09g013820, Sotub09g013830, Sotub09g013880, Sotub09g013890, Sotub09g013900, Sotub09g013920, Sotub09g013930, Sotub09g013940, Sotub09g013990, Sotub09g014000, Sotub09g014030, Sotub09g014040, Sotub09g014150, Sotub09g014170, Sotub09g014190, Sotub09g014260, Sotub09g014270, Sotub09g014280,
Sotub09g014290, Sotub09g014350, Sotub09g014380, Sotub09g014390, Sotub09g014400, Sotub09g014410, Sotub09g014430, Sotub09g014440, Sotub09g014450, Sotub09g014460, Sotub09g014470, Sotub09g014480, Sotub09g014520, Sotub09g014530, Sotub09g014540, Sotub09g014550, Sotub09g014560, Sotub09g014590, Sotub09g014600, Sotub09g014620, Sotub09g014630, Sotub09g014640, Sotub09g014650, Sotub09g014660, Sotub09g014720,
Sotub09g014850, Sotub09g014960, Sotub09g014990, Sotub09g015020, Sotub09g015030, Sotub09g015040, Sotub09g015060, Sotub09g015240, Sotub09g015280, Sotub09g015290, Sotub09g015300, Sotub09g015330, Sotub09g015380, Sotub09g015400, Sotub09g015410, Sotub09g015430, Sotub09g015700, Sotub09g015720, Sotub09g015840, Sotub09g015920, Sotub09g015950, Sotub09g016010, Sotub09g016030, Sotub09g016170, Sotub09g016240
